ZC3H3
Organism: Homo sapiens
Evidence: text mining, prediction, high-throughput screens or automatic expansion of pathway diagrams; not curated as such by hand
Identifier: Q8IXZ2
Protein name: Zinc finger CCCH domain-containing protein 3

Text-mined or predicted regulation:
Transcription factors without a cited paper, each regulates transcription of ZC3H3: ARID3A [ARACNe-GTEx, ReMap, DoRothEA confidence C]; CEBPA, CTCF, E2F1, EGR1, ESR1, ETS1, FOS, HNF4A, SOX2, STAT1, TFAP2C, TP53 [PAZAR, DoRothEA confidence D]; CUX1, HNF4G, MBD1, NR2F1, SREBF2, SRF, ZNF263 [ReMap, DoRothEA confidence D]; STAT3 [ENCODE-proximal]